Organism: Morus notabilis
Source: PlantRegMap
Method: promoter motif matches that lie in conserved elements or pass the FunTFBS conservation filter

Targets with a functional binding site (FunTFBS) (26):
hypothetical, L484_004668, L484_006464, L484_006878, L484_007360, L484_009513, L484_009605, L484_011688, L484_012090, L484_012304, L484_013815, L484_015421, L484_015636, L484_015816, L484_016642, L484_018643, L484_019647, L484_019731, L484_019856, L484_021841, L484_022181, L484_023383, L484_023991, L484_024175, L484_024605,
L484_026860

Targets with a motif in a conserved element (43):
L484_001695, L484_001833, L484_002305, L484_002669, L484_003636, L484_005843, L484_006118, L484_006177, L484_006374, L484_006859, L484_007106, L484_007189, L484_008197, L484_009023, L484_009155, L484_009732, L484_011313, L484_012087, L484_013036, L484_013124, L484_013217, L484_014041, L484_014989, L484_015148, L484_015411,
L484_015424, L484_015562, L484_016407, L484_018463, L484_018537, L484_018763, L484_019239, L484_019519, L484_021464, L484_021769, L484_022667, L484_023760, L484_024344, L484_024519, L484_024759, L484_025524, L484_026492, Probable

Regulon: L484_009894 targets
